A KEGG organism pathway
Organism: Methanobacterium formicicum BRM9 (Prokaryotes > Archaea > Methanobacteriota > Methanobacterium)
Projected from a reference pathway through KEGG orthologs, so not all of it need apply to this organism.

[Reaction sequence 1]
Step 1: Pyruvate => (S)-2-Acetolactate. (S)-2-Acetolactate + CO2 <=> 2 Pyruvate (R00226, EC 2.2.1.6). Catalysed by acetolactate synthase I/II/III large subunit: ilvB (BRM9_0023), BRM9_0696; acetolactate synthase I/III small subunit: ilvN (BRM9_0022).
Step 2: (S)-2-Acetolactate <=> 3-Hydroxy-3-methyl-2-oxobutanoic acid (R05071, EC 1.1.1.86). Catalysed by ketol-acid reductoisomerase: ilvC (BRM9_0021).
Step 3: 3-Hydroxy-3-methyl-2-oxobutanoic acid <=> (R)-2,3-Dihydroxy-3-methylbutanoate. (R)-2,3-Dihydroxy-3-methylbutanoate + NADP+ <=> 3-Hydroxy-3-methyl-2-oxobutanoic acid + NADPH + H+ (R04440, EC 1.1.1.86). Catalysed by ketol-acid reductoisomerase: ilvC.
* Alternative to steps 2-3: (S)-2-Acetolactate => (R)-2,3-Dihydroxy-3-methylbutanoate. (R)-2,3-Dihydroxy-3-methylbutanoate + NADP+ <=> (S)-2-Acetolactate + NADPH + H+ (R04439, EC 1.1.1.86). Catalysed by ketol-acid reductoisomerase: ilvC.
Step 4: (R)-2,3-Dihydroxy-3-methylbutanoate => 3-Methyl-2-oxobutanoic acid. (R)-2,3-Dihydroxy-3-methylbutanoate <=> 3-Methyl-2-oxobutanoic acid + H2O (R04441, EC 4.2.1.9). Catalysed by dihydroxy-acid dehydratase: ilvD (BRM9_0030).
Step 5: 3-Methyl-2-oxobutanoic acid => L-Valine. L-Valine + 2-Oxoglutarate <=> 3-Methyl-2-oxobutanoic acid + L-Glutamate (R01214, EC 2.6.1.42). Catalysed by branched-chain amino acid aminotransferase: ilvE (BRM9_0017).
Step 6: New starting compound: 2-Oxobutanoate => (S)-2-Aceto-2-hydroxybutanoate. Pyruvate + 2-Oxobutanoate <=> (S)-2-Aceto-2-hydroxybutanoate + CO2 (R08648, EC 2.2.1.6). Catalysed by acetolactate synthase I/II/III large subunit: ilvB, BRM9_0696; acetolactate synthase I/III small subunit: ilvN.
Step 7: (S)-2-Aceto-2-hydroxybutanoate <=> (R)-3-Hydroxy-3-methyl-2-oxopentanoate (R05069, EC 1.1.1.86). Catalysed by ketol-acid reductoisomerase: ilvC.
Step 8: (R)-3-Hydroxy-3-methyl-2-oxopentanoate <=> (R)-2,3-Dihydroxy-3-methylpentanoate. (R)-2,3-Dihydroxy-3-methylpentanoate + NADP+ <=> (R)-3-Hydroxy-3-methyl-2-oxopentanoate + NADPH + H+ (R05068, EC 1.1.1.86). Catalysed by ketol-acid reductoisomerase: ilvC.
Step 9: (R)-2,3-Dihydroxy-3-methylpentanoate => (S)-3-Methyl-2-oxopentanoic acid. (R)-2,3-Dihydroxy-3-methylpentanoate <=> (S)-3-Methyl-2-oxopentanoic acid + H2O (R05070, EC 4.2.1.9). Catalysed by dihydroxy-acid dehydratase: ilvD.
Step 10: (S)-3-Methyl-2-oxopentanoic acid => L-Isoleucine. L-Isoleucine + 2-Oxoglutarate <=> (S)-3-Methyl-2-oxopentanoic acid + L-Glutamate (R02199, EC 2.6.1.42). Catalysed by branched-chain amino acid aminotransferase: ilvE.

[Reaction sequence 2]
Step 1: Pyruvate => (R)-2-Methylmalate. Acetyl-CoA + Pyruvate + H2O <=> (R)-2-Methylmalate + CoA (R07399, EC 2.3.3.21). Catalysed by (R)-citramalate synthase: cimA (BRM9_1931).
Step 2: (R)-2-Methylmalate => 2-Methylmaleate. (R)-2-Methylmalate <=> 2-Methylmaleate + H2O (R03896, EC 4.2.1.35). Catalysed by 3-isopropylmalate/(R)-2-methylmalate dehydratase large subunit: leuC (BRM9_2294); 3-isopropylmalate/(R)-2-methylmalate dehydratase small subunit: leuD (BRM9_2293).
Step 3: 2-Methylmaleate => D-erythro-3-Methylmalate. 2-Methylmaleate + H2O <=> D-erythro-3-Methylmalate (R03898, EC 4.2.1.35). Catalysed by 3-isopropylmalate/(R)-2-methylmalate dehydratase large subunit: leuC; 3-isopropylmalate/(R)-2-methylmalate dehydratase small subunit: leuD.
Step 4: D-erythro-3-Methylmalate => 2-Oxobutanoate. 2-Oxobutanoate + CO2 + NADH + H+ <=> D-erythro-3-Methylmalate + NAD+ (R00994, EC 1.1.1.85). Catalysed by 3-isopropylmalate dehydrogenase: leuB (BRM9_2292).

[Reaction sequence 3]
Step 1: 3-Methyl-2-oxobutanoic acid + Acetyl-CoA => alpha-Isopropylmalate. alpha-Isopropylmalate + CoA <=> Acetyl-CoA + 3-Methyl-2-oxobutanoic acid + H2O (R01213, EC 2.3.3.13). Catalysed by 2-isopropylmalate synthase: leuA (BRM9_0067).
Step 2: alpha-Isopropylmalate <=> (2R,3S)-3-Isopropylmalate. alpha-Isopropylmalate <=> 2-Isopropylmaleate + H2O (R03968, EC 4.2.1.33). Catalysed by 3-isopropylmalate/(R)-2-methylmalate dehydratase large subunit: leuC; 3-isopropylmalate/(R)-2-methylmalate dehydratase small subunit: leuD. Then: (2R,3S)-3-Isopropylmalate <=> 2-Isopropylmaleate + H2O (R04001, EC 4.2.1.33). Catalysed by 3-isopropylmalate/(R)-2-methylmalate dehydratase large subunit: leuC; 3-isopropylmalate/(R)-2-methylmalate dehydratase small subunit: leuD.
Step 3: (2R,3S)-3-Isopropylmalate => 4-Methyl-2-oxopentanoate. (2R,3S)-3-Isopropylmalate + NAD+ <=> (2S)-2-Isopropyl-3-oxosuccinate + NADH + H+ (R04426, EC 1.1.1.85). Catalysed by 3-isopropylmalate dehydrogenase: leuB. Then: 4-Methyl-2-oxopentanoate + CO2 <=> (2S)-2-Isopropyl-3-oxosuccinate (R01652). Non-enzymatic.

[Further reactions]
* L-Leucine <=> 4-Methyl-2-oxopentanoate. L-Leucine + 2-Oxoglutarate <=> 4-Methyl-2-oxopentanoate + L-Glutamate (R01090, EC 2.6.1.42). Catalysed by branched-chain amino acid aminotransferase: ilvE.

This pathway is Valine, leucine and isoleucine biosynthesis - Methanobacterium formicicum BRM9.
KEGG pathway mfc00290
Class: Metabolism > Amino acid metabolism

[Modules complete in this genome]
* Valine/isoleucine biosynthesis, pyruvate => valine / 2-oxobutanoate => isoleucine (M00019)
* Isoleucine biosynthesis, pyruvate => 2-oxobutanoate (M00535)
* Leucine biosynthesis, 2-oxoisovalerate => 2-oxoisocaproate (M00432)
